Organism: Ketogulonicigenium robustum. Proteins placed by automatic annotation (unreviewed entries).

Sub-pathway: AMP from IMP
Step 1 of 2: adenylosuccinate synthase (EC 6.3.4.4). Genes: purA (BVG79_00558, A0A1W6NXU2)
  IMP + L-aspartate + GTP = N(6)-(1,2-dicarboxyethyl)-AMP + GDP + phosphate + 2 H(+) [RHEA:15753]
Step 2 of 2: adenylosuccinate lyase (EC 4.3.2.2). Genes: purB (BVG79_01860, A0A1W6P115)
  (2S)-2-[5-amino-1-(5-phospho-beta-D-ribosyl)imidazole-4-carboxamido]succinate = 5-amino-1-(5-phospho-beta-D-ribosyl)imidazole-4-carboxamide + fumarate [RHEA:23920]
  N(6)-(1,2-dicarboxyethyl)-AMP = fumarate + AMP [RHEA:16853]

Pathway: AMP biosynthesis via de novo pathway (purine metabolism) in Ketogulonicigenium robustum.
